Organism: Glaciibacter psychrotolerans. Proteins placed by automatic annotation (unreviewed entries).

Sub-pathway: L-serine from 3-phospho-D-glycerate
Step 1 of 3: phosphoglycerate dehydrogenase (EC 1.1.1.95); 2-oxoglutarate reductase (EC 1.1.1.399). Genes: HNR05_001357 (A0A7Z0J5W4)
  (2R)-3-phosphoglycerate + NAD(+) = 3-phosphooxypyruvate + NADH + H(+) [RHEA:12641]
  (R)-2-hydroxyglutarate + NAD(+) = 2-oxoglutarate + NADH + H(+) [RHEA:49612]
Step 2 of 3: phosphoserine transaminase (EC 2.6.1.52). Genes: HNR05_000061 (A0A7Z0EAZ2)
  O-phospho-L-serine + 2-oxoglutarate = 3-phosphooxypyruvate + L-glutamate [RHEA:14329]
  4-(phosphooxy)-L-threonine + 2-oxoglutarate = (R)-3-hydroxy-2-oxo-4-phosphooxybutanoate + L-glutamate [RHEA:16573]
Step 3 of 3: phosphoserine phosphatase (EC 3.1.3.3). Genes: HNR05_001138 (A0A7Z0ECV9)
  O-phospho-L-serine + H2O = L-serine + phosphate [RHEA:21208]
  O-phospho-D-serine + H2O = D-serine + phosphate [RHEA:24873]

Pathway: L-serine biosynthesis (amino-acid biosynthesis) in Glaciibacter psychrotolerans.
